Menaquinone biosynthesis in Alkalimonas amylolytica

Class: Quinol/quinone metabolism. Proteins placed by automatic annotation (unreviewed entries).

Sub-pathway: menaquinol from 1,4-dihydroxy-2-naphthoate
Step 2 of 2: demethylmenaquinone methyltransferase (EC 2.1.1.163); 2-methoxy-6-polyprenyl-1,4-benzoquinol methylase (EC 2.1.1.201). Genes: ubiE (SAMN04488051_107118, A0A1H4ELM8)
  a 2-demethylmenaquinol + S-adenosyl-L-methionine = a menaquinol + S-adenosyl-L-homocysteine + H(+) [RHEA:42640]
  a 2-methoxy-6-(all-trans-polyprenyl)benzene-1,4-diol + S-adenosyl-L-methionine = a 5-methoxy-2-methyl-3-(all-trans-polyprenyl)benzene-1,4-diol + S-adenosyl-L-homocysteine + H(+) [RHEA:28286]

Not placed at a step:
Other members. Genes: SAMN04488051_101234 (A0A1H3XG87)
